Pathway: Peptidoglycan biosynthesis - Pandoraea faecigallinarum
KEGG pathway pfg00550
Organism: Pandoraea faecigallinarum (Prokaryotes > Bacteria > Betaproteobacteria > Pandoraea)
Genes are placed on KEGG's reference pathway by orthology. The organism may not use every step.
Class: Metabolism > Glycan biosynthesis and metabolism

Peptidoglycan is a macromolecule made of long aminosugar strands cross-linked by short peptides. It forms the cell wall in bacteria surrounding the cytoplasmic membrane. The glycan strands are typically comprised of repeating N-acetylglucosamine (GlcNAc) and N-acetylmuramic acid (MurNAc) disaccharides. Each MurNAc is linked to a peptide of three to five amino acid residues. Disaccharide subunits are first assembled on the cytoplasmic side of the bacterial membrane on a polyisoprenoid anchor (lipid I and II). Polymerization of disaccharide subunits by transglycosylases and cross-linking of glycan strands by transpeptidases occur on the other side of the membrane. Bacterial cell wall biosynthesis inhibitors form a major class of antibiotics.

[Reactions]
  UDP-N-acetyl-alpha-D-glucosamine => UDP-N-acetyl-3-(1-carboxyvinyl)-D-glucosamine. Phosphoenolpyruvate + UDP-N-acetyl-alpha-D-glucosamine <=> UDP-N-acetyl-3-(1-carboxyvinyl)-D-glucosamine + Orthophosphate (R00660, EC 2.5.1.7). Catalysed by UDP-N-acetylglucosamine 1-carboxyvinyltransferase: AB870_07370, AB870_09485.
  UDP-N-acetyl-3-(1-carboxyvinyl)-D-glucosamine => UDP-N-acetylmuramate. UDP-N-acetylmuramate + NAD+ <=> UDP-N-acetyl-3-(1-carboxyvinyl)-D-glucosamine + NADH + H+ (R03191, EC 1.3.1.98). Catalysed by UDP-N-acetylmuramate dehydrogenase: AB870_06480.
  UDP-N-acetylmuramate => UDP-N-acetylmuramoyl-L-alanine. ATP + UDP-N-acetylmuramate + L-Alanine <=> ADP + Orthophosphate + UDP-N-acetylmuramoyl-L-alanine (R03193, EC 6.3.2.8). Catalysed by UDP-N-acetylmuramate--alanine ligase: AB870_08555.
  UDP-N-acetylmuramoyl-L-alanine => UDP-N-acetylmuramoyl-L-alanyl-D-glutamate. ATP + UDP-N-acetylmuramoyl-L-alanine + D-Glutamate <=> ADP + Orthophosphate + UDP-N-acetylmuramoyl-L-alanyl-D-glutamate (R02783, EC 6.3.2.9). Catalysed by UDP-N-acetylmuramoylalanine--D-glutamate ligase: AB870_08570.
  UDP-N-acetylmuramoyl-L-alanyl-gamma-D-glutamyl-L-lysine + D-Alanyl-D-alanine => UDPMurNAc(oyl-L-Ala-D-gamma-Glu-L-Lys-D-Ala-D-Ala). ATP + UDP-N-acetylmuramoyl-L-alanyl-gamma-D-glutamyl-L-lysine + D-Alanyl-D-alanine <=> ADP + Orthophosphate + UDPMurNAc(oyl-L-Ala-D-gamma-Glu-L-Lys-D-Ala-D-Ala) (R04573, EC 6.3.2.10). Catalysed by UDP-N-acetylmuramoyl-tripeptide--D-alanyl-D-alanine ligase: AB870_08580.
  UDPMurNAc(oyl-L-Ala-D-gamma-Glu-L-Lys-D-Ala-D-Ala) + di-trans,poly-cis-Undecaprenyl phosphate => MurAc(oyl-L-Ala-D-gamma-Glu-L-Lys-D-Ala-D-Ala)-diphospho-undecaprenol. UDPMurNAc(oyl-L-Ala-D-gamma-Glu-L-Lys-D-Ala-D-Ala) + di-trans,poly-cis-Undecaprenyl phosphate <=> UMP + MurAc(oyl-L-Ala-D-gamma-Glu-L-Lys-D-Ala-D-Ala)-diphospho-undecaprenol (R05629, EC 2.7.8.13). Catalysed by phospho-N-acetylmuramoyl-pentapeptide-transferase: AB870_08575.
  MurAc(oyl-L-Ala-D-gamma-Glu-L-Lys-D-Ala-D-Ala)-diphospho-undecaprenol => Undecaprenyl-diphospho-N-acetylmuramoyl-(N-acetylglucosamine)-L-alanyl-gamma-D-glutamyl-L-lysyl-D-alanyl-D-alanine. MurAc(oyl-L-Ala-D-gamma-Glu-L-Lys-D-Ala-D-Ala)-diphospho-undecaprenol + UDP-N-acetyl-alpha-D-glucosamine <=> Undecaprenyl-diphospho-N-acetylmuramoyl-(N-acetylglucosamine)-L-alanyl-gamma-D-glutamyl-L-lysyl-D-alanyl-D-alanine + UDP (R05662, EC 2.4.1.227). Catalysed by UDP-N-acetylglucosamine--N-acetylmuramyl-(pentapeptide) pyrophosphoryl-undecaprenol N-acetylglucosamine transferase: AB870_08560.
  UDP-N-acetylmuramoyl-L-alanyl-D-glutamate => UDP-N-acetylmuramoyl-L-alanyl-gamma-D-glutamyl-meso-2,6-diaminopimelate. ATP + UDP-N-acetylmuramoyl-L-alanyl-D-glutamate + meso-2,6-Diaminoheptanedioate <=> ADP + Orthophosphate + UDP-N-acetylmuramoyl-L-alanyl-gamma-D-glutamyl-meso-2,6-diaminopimelate (R02788, EC 6.3.2.13). Catalysed by UDP-N-acetylmuramoyl-L-alanyl-D-glutamate--2,6-diaminopimelate ligase: AB870_08585.
  UDP-N-acetylmuramoyl-L-alanyl-gamma-D-glutamyl-meso-2,6-diaminopimelate + D-Alanyl-D-alanine => UDP-N-acetylmuramoyl-L-alanyl-D-glutamyl-6-carboxy-L-lysyl-D-alanyl-D-alanine. ATP + UDP-N-acetylmuramoyl-L-alanyl-gamma-D-glutamyl-meso-2,6-diaminopimelate + D-Alanyl-D-alanine <=> ADP + Orthophosphate + UDP-N-acetylmuramoyl-L-alanyl-D-glutamyl-6-carboxy-L-lysyl-D-alanyl-D-alanine (R04617, EC 6.3.2.10). Catalysed by UDP-N-acetylmuramoyl-tripeptide--D-alanyl-D-alanine ligase: AB870_08580.
  UDP-N-acetylmuramoyl-L-alanyl-D-glutamyl-6-carboxy-L-lysyl-D-alanyl-D-alanine + di-trans,poly-cis-Undecaprenyl phosphate => Undecaprenyl-diphospho-N-acetylmuramoyl-L-alanyl-D-glutamyl-meso-2,6-diaminopimeloyl-D-alanyl-D-alanine. UDP-N-acetylmuramoyl-L-alanyl-D-glutamyl-6-carboxy-L-lysyl-D-alanyl-D-alanine + di-trans,poly-cis-Undecaprenyl phosphate <=> UMP + Undecaprenyl-diphospho-N-acetylmuramoyl-L-alanyl-D-glutamyl-meso-2,6-diaminopimeloyl-D-alanyl-D-alanine (R05630, EC 2.7.8.13). Catalysed by phospho-N-acetylmuramoyl-pentapeptide-transferase: AB870_08575.
  Undecaprenyl-diphospho-N-acetylmuramoyl-L-alanyl-D-glutamyl-meso-2,6-diaminopimeloyl-D-alanyl-D-alanine => Undecaprenyl-diphospho-N-acetylmuramoyl-(N-acetylglucosamine)-L-alanyl-D-glutamyl-meso-2,6-diaminopimeloyl-D-alanyl-D-alanine. Undecaprenyl-diphospho-N-acetylmuramoyl-L-alanyl-D-glutamyl-meso-2,6-diaminopimeloyl-D-alanyl-D-alanine + UDP-N-acetyl-alpha-D-glucosamine <=> Undecaprenyl-diphospho-N-acetylmuramoyl-(N-acetylglucosamine)-L-alanyl-D-glutamyl-meso-2,6-diaminopimeloyl-D-alanyl-D-alanine + UDP (R05032, EC 2.4.1.227). Catalysed by UDP-N-acetylglucosamine--N-acetylmuramyl-(pentapeptide) pyrophosphoryl-undecaprenol N-acetylglucosamine transferase: AB870_08560.
  UDP-N-acetyl-3-(1-carboxyvinyl)-D-glucosamine => UDP-N-acetylmuramate. UDP-N-acetylmuramate + NADP+ <=> UDP-N-acetyl-3-(1-carboxyvinyl)-D-glucosamine + NADPH + H+ (R03192, EC 1.3.1.98). Catalysed by UDP-N-acetylmuramate dehydrogenase: AB870_06480.
  D-Alanine <=> D-Alanyl-D-alanine. ATP + 2 D-Alanine <=> ADP + Orthophosphate + D-Alanyl-D-alanine (R01150, EC 6.3.2.4). Catalysed by D-alanine-D-alanine ligase: AB870_08550, AB870_22880.
  trans,trans-Farnesyl diphosphate => di-trans,poly-cis-Undecaprenyl diphosphate. trans,trans-Farnesyl diphosphate + 8 Isopentenyl diphosphate <=> di-trans,poly-cis-Undecaprenyl diphosphate + 8 Diphosphate (R06447, EC 2.5.1.31). Catalysed by undecaprenyl diphosphate synthase: AB870_21510.
  di-trans,poly-cis-Undecaprenyl diphosphate => di-trans,poly-cis-Undecaprenyl phosphate. di-trans,poly-cis-Undecaprenyl diphosphate + H2O <=> di-trans,poly-cis-Undecaprenyl phosphate + Orthophosphate (R05627, EC 3.6.1.27). Catalysed by undecaprenyl-diphosphatase: AB870_07645, AB870_11720; undecaprenyl-diphosphatase: AB870_16865.

[Other genes on the map]
  AB870_08265: monofunctional biosynthetic peptidoglycan transglycosylase [K03814; EC 2.4.99.28]
  AB870_01470: penicillin-binding protein [K05366; EC 2.4.99.28, 3.4.16.4]
  AB870_09665: penicillin-binding protein [K05366; EC 2.4.99.28, 3.4.16.4]
  AB870_14845: penicillin-binding protein [K05366; EC 2.4.99.28, 3.4.16.4]
  AB870_11360: penicillin-binding protein 1C [K05367; EC 2.4.99.28]
  AB870_08565: cell division protein FtsW [K03588; EC 2.4.99.28]
  AB870_12375: rod shape-determining protein RodA [K05837; EC 2.4.99.28]
  AB870_04315: cell division protein [K03587; EC 3.4.16.4]
  AB870_08590: cell division protein [K03587; EC 3.4.16.4]
  AB870_15975: hypothetical protein [K03587; EC 3.4.16.4]
  AB870_13660: peptidase [K07258; EC 3.4.16.4]
  AB870_05055: D-alanyl-D-alanine carboxypeptidase/D-alanyl-D-alanine-endopeptidase [K07259; EC 3.4.16.4, 3.4.21.-]

[Compounds on the reference map, across all species]
UDP-N-acetyl-alpha-D-glucosamine; D-Alanine; trans,trans-Farnesyl diphosphate; UDP-N-acetylmuramoyl-L-alanyl-D-glutamate; D-Alanyl-D-alanine; UDP-N-acetylmuramate; UDP-N-acetylmuramoyl-L-alanine; di-trans,poly-cis-Undecaprenyl diphosphate; UDP-N-acetyl-3-(1-carboxyvinyl)-D-glucosamine; UDPMurNAc(oyl-L-Ala-D-gamma-Glu-L-Lys-D-Ala-D-Ala); MurAc(oyl-L-Ala-D-gamma-Glu-L-Lys-D-Ala-D-Ala)-diphospho-undecaprenol; UDP-N-acetylmuramoyl-L-alanyl-gamma-D-glutamyl-meso-2,6-diaminopimelate; UDP-N-acetylmuramoyl-L-alanyl-D-glutamyl-6-carboxy-L-lysyl-D-alanyl-D-alanine; UDP-N-acetylmuramoyl-L-alanyl-gamma-D-glutamyl-L-lysine; Undecaprenyl-diphospho-N-acetylmuramoyl-(N-acetylglucosamine)-L-alanyl-gamma-D-glutamyl-L-lysyl-D-alanyl-D-alanine; Undecaprenyl-diphospho-N-acetylmuramoyl-(N-acetylglucosamine)-L-alanyl-D-isoglutaminyl-L-lysyl-D-alanyl-D-alanine; Undecaprenyl-diphospho-N-acetylmuramoyl-(N-acetylglucosamine)-L-alanyl-D-isoglutaminyl-L-lysyl-(glycyl)5-D-alanyl-D-alanine; Crosslinked peptidoglycan; Undecaprenyl-diphospho-N-acetylmuramoyl-L-alanyl-D-glutamyl-meso-2,6-diaminopimeloyl-D-alanyl-D-alanine; Undecaprenyl-diphospho-N-acetylmuramoyl-(N-acetylglucosamine)-L-alanyl-D-glutamyl-meso-2,6-diaminopimeloyl-D-alanyl-D-alanine; Undecaprenyl-diphospho-N-acetylmuramoyl-(N-acetylglucosamine)-L-alanyl-D-isoglutaminyl-L-lysyl-(glycyl)-D-alanyl-D-alanine; Undecaprenyl-diphospho-N-acetylmuramoyl-(N-acetylglucosamine)-L-alanyl-D-isoglutaminyl-L-lysyl-(glycyl)3-D-alanyl-D-alanine; Undecaprenyl-diphospho-N-acetylmuramoyl-(N-acetylglucosamine)-L-alanyl-gamma-D-glutamyl-L-lysyl-(L-alanyl-L-alanyl)-D-alanyl-D-alanine; Undecaprenyl-diphospho-N-acetylmuramoyl-(N-acetylglucosamine)-L-alanyl-gamma-D-glutamyl-L-lysyl-(L-alanyl)-D-alanyl-D-alanine; di-trans,poly-cis-Undecaprenyl phosphate; di-trans,poly-cis-Undecaprenol; UDP-N-acetyl-alpha-D-muramoyl-L-alanyl-L-glutamate

[Related pathways]
  D-Amino acid metabolism; Amino sugar and nucleotide sugar metabolism; Terpenoid backbone biosynthesis
